TCA cycle in Leifsonia xyli SE134
Subsystem of EMBL GEMs Leifsonia xyli SE134, a genome-scale metabolic model of Leifsonia xyli SE134. It holds 3 reactions and 5 genes.
The model file names no subsystems; reactions are grouped by the subsystem or pathway that their identifiers have in BiGG, VMH, KEGG or MetaCyc, so a group may be only a fragment of its pathway.

reaction | equation | compartment | EC | gene rule | PMID
PC: Pyruvate carboxylase | ATP + Bicarbonate + Pyruvate => ADP + H+ + Oxaloacetate + Phosphate | cytosol | 6.4.1.1 | WP_064109249.1 or WP_064109337.1 | -
PDHcr: Pyruvate dehydrogenase (dihydrolipoamide dehydrogenase) reversible | NAD+ + Dihydrolipoamide => H+ + NADH + Lipoamide | cytosol | 1.8.1.4 | WP_064109265.1 or (WP_064111127.1 and WP_064111370.1) | -
AKGDa: Oxoglutarate dehydrogenase (lipoamide) | 2-Oxoglutarate + H+ + Lipoamide <=> CO2 + S Succinyldihydrolipoamide | cytosol | 1.2.4.2 | - | -